Flavobacterium psychrophilum V4-24
==================================

Carbohydrate-active enzymes of this genome, by CAZy family (locus or protein name [GenBank protein]).
Taxonomy ID: 96345
Lineage: cellular organisms; Bacteria; Pseudomonadati; FCB group; Bacteroidota/Chlorobiota group; Bacteroidota; Flavobacteriia; Flavobacteriales; Flavobacteriaceae; Flavobacterium
Glycoside Hydrolases (GH) in 9 proteins; GlycosylTransferases (GT) in 48 proteins; Carbohydrate Esterases (CE) in 4 proteins; Carbohydrate-Binding Modules (CBM) in 6 proteins

GH3 (1): IA04_03715 [AIG36447.1]
GH5 (1): IA04_04315 [AIG36548.1]
GH13 (1): IA04_01400 [AIG36018.1]
GH23 (1): IA04_09845 [AIG37557.1]
GH23+CBM50+CBM50+CBM50+CBM50 (1): IA04_00025 [AIG35773.1]
GH25 (1): IA04_05830 [AIG36824.1]
GH73 (1): IA04_09240 [AIG37447.1]
GH73+CBM50 (1): IA04_05660 [AIG36791.1]
GH171 (1): IA04_10715 [AIG37709.1]
GT2 (23): IA04_07825 [AIG37186.1]; IA04_12170 [AIG37985.1]; IA04_05900 [AIG36837.1]; IA04_07870 [AIG37194.1]; IA04_05310 [AIG36732.1]; IA04_05945 [AIG36846.1]; IA04_07815 [AIG37184.1]; IA04_07850 [AIG37190.1]; IA04_04300 [AIG36545.1]; IA04_08845 [AIG37376.1]; IA04_05895 [AIG36836.1]; IA04_05950 [AIG36847.1]; IA04_06530 [AIG36958.1]; IA04_06090 [AIG36873.1]; IA04_00945 [AIG35940.1]; IA04_00760 [AIG35908.1]; IA04_02870 [AIG36289.1]; IA04_09010 [AIG37407.1]; IA04_04905 [AIG36660.1]; IA04_11040 [AIG37770.1]; IA04_09005 [AIG37406.1]; IA04_06525 [AIG36957.1]; IA04_05935 [AIG36844.1]
GT4 (10): IA04_07855 [AIG37191.1]; IA04_09020 [AIG37409.1]; IA04_05955 [AIG36848.1]; IA04_05880 [AIG36833.1]; IA04_06065 [AIG36868.1]; IA04_03735 [AIG36451.1]; IA04_05875 [AIG36832.1]; IA04_05905 [AIG36838.1]; IA04_09755 [AIG37541.1]; IA04_07810 [AIG37183.1]
GT5 (1): IA04_00490 (fragment) [AIG35859.1]
GT9 (1): IA04_12135 [AIG37978.1]
GT19 (1): IA04_11430 [AIG37843.1]
GT28 (1): IA04_10070 [AIG37596.1]
GT30 (1): IA04_01920 [AIG36113.1]
GT51 (4): IA04_00055 [AIG35779.1]; IA04_00445 [AIG35850.1]; IA04_10920 [AIG37747.1]; IA04_11520 [AIG37860.1]
GT119 (2): IA04_11895 [AIG37933.1]; IA04_10075 [AIG37597.1]
GTnc (4): IA04_08660 [AIG37342.1]; IA04_06950 [AIG37034.1]; IA04_04320 [AIG36549.1]; IA04_03640 [AIG36432.1]
CE4 (2): IA04_01335 [AIG36007.1]; IA04_11070 [AIG37776.1]
CE11 (1): IA04_04505 [AIG36584.1]
CE14 (1): IA04_03185 [AIG36348.1]
CBM50 (1): IA04_06425 [AIG36939.1]
CBM50+CBM50+CBM50 (2): IA04_09195 [AIG37438.1]; IA04_05730 [AIG36804.1]
CBM50+CBM50+CBM50+CBM50 (1): IA04_09200 [AIG37439.1]